Phytohormone action
Asparagus officinalis, MapMan bin assignment (PLAZA 5.0)

Identifier: 11
Child terms with annotated genes: Phytohormone action > abscisic acid (26); Phytohormone action > signalling peptides (86); Phytohormone action > auxin (70); Phytohormone action > brassinosteroid (26); Phytohormone action > cytokinin (52); Phytohormone action > ethylene (30); Phytohormone action > gibberellin (22); Phytohormone action > jasmonic acid (16); Phytohormone action > salicylic acid (6); Phytohormone action > strigolactone (11)

Phytohormone action > abscisic acid (26):
evm.TU.AsparagusV1_04.2291.V1.1, evm.TU.AsparagusV1_08.59.V1.1, evm.TU.AsparagusV1_03.3033.V1.1, evm.TU.AsparagusV1_03.448.V1.1, evm.TU.AsparagusV1_07.148.V1.1, evm.TU.AsparagusV1_06.1804.V1.1, evm.TU.AsparagusV1_05.1680.V1.1, evm.TU.AsparagusV1_Unassigned.414.V1.1, evm.TU.AsparagusV1_06.1119.V1.1, evm.TU.AsparagusV1_10.59.V1.1, evm.TU.AsparagusV1_07.3681.V1.1, evm.TU.AsparagusV1_02.1891.V1.1, evm.TU.AsparagusV1_Unassigned.415.V1.1, evm.TU.AsparagusV1_01.3129.V1.1, evm.TU.AsparagusV1_05.318.V1.1, evm.TU.AsparagusV1_10.264.V1.1, evm.TU.AsparagusV1_01.2290.V1.1, evm.TU.AsparagusV1_01.246.V1.1, evm.TU.AsparagusV1_01.2970.V1.1, evm.TU.AsparagusV1_03.980.V1.1, evm.TU.AsparagusV1_07.1826.V1.1, evm.TU.AsparagusV1_06.1805.V1.1, evm.TU.AsparagusV1_06.345.V1.1, evm.TU.AsparagusV1_06.1070.V1.1, evm.TU.AsparagusV1_06.92.V1.1,
evm.TU.AsparagusV1_08.536.V1.1

Phytohormone action > signalling peptides (86):
evm.TU.AsparagusV1_08.690.V1.1, evm.TU.AsparagusV1_Unassigned.52.V1.1, evm.TU.AsparagusV1_01.158.V1.1, evm.TU.AsparagusV1_01.1662.V1.1, evm.TU.AsparagusV1_03.1096.V1.1, evm.TU.AsparagusV1_07.733.V1.1, evm.TU.AsparagusV1_10.1893.V1.1, evm.TU.AsparagusV1_03.1915.V1.1, evm.TU.AsparagusV1_07.2262.V1.1, evm.TU.AsparagusV1_08.3445.V1.1, evm.TU.AsparagusV1_02.1397.V1.1, evm.TU.AsparagusV1_Unassigned.192.V1.1, evm.TU.AsparagusV1_06.1012.V1.1, evm.TU.AsparagusV1_01.1423.V1.1, evm.TU.AsparagusV1_07.3835.V1.1, evm.TU.AsparagusV1_04.3530.V1.1, evm.TU.AsparagusV1_07.3060.V1.1, evm.TU.AsparagusV1_03.1151.V1.1, evm.TU.AsparagusV1_02.212.V1.1, evm.TU.AsparagusV1_04.2049.V1.1, evm.TU.AsparagusV1_06.1324.V1.1, evm.TU.AsparagusV1_07.320.V1.1, evm.TU.AsparagusV1_03.721.V1.1, evm.TU.AsparagusV1_04.385.V1.1, evm.TU.AsparagusV1_08.820.V1.1,
evm.TU.AsparagusV1_07.2387.V1.1, evm.TU.AsparagusV1_06.559.V1.1, evm.TU.AsparagusV1_08.1673.V1.1, evm.TU.AsparagusV1_03.406.V1.1, evm.TU.AsparagusV1_07.2233.V1.1, evm.TU.AsparagusV1_05.3223.V1.1, evm.TU.AsparagusV1_06.1090.V1.1, evm.TU.AsparagusV1_04.463.V1.1, evm.TU.AsparagusV1_01.1845.V1.1, evm.TU.AsparagusV1_03.2165.V1.1, evm.TU.AsparagusV1_05.3060.V1.1, evm.TU.AsparagusV1_01.3338.V1.1, evm.TU.AsparagusV1_04.2450.V1.1, evm.TU.AsparagusV1_02.2036.V1.1, evm.TU.AsparagusV1_10.1018.V1.1, evm.TU.AsparagusV1_03.2457.V1.1, evm.TU.AsparagusV1_Unassigned.553.V1.1, evm.TU.AsparagusV1_07.2386.V1.1, evm.TU.AsparagusV1_02.1510.V1.1, evm.TU.AsparagusV1_04.2511.V1.1, evm.TU.AsparagusV1_05.2856.V1.1, evm.TU.AsparagusV1_05.1024.V1.1, evm.TU.AsparagusV1_07.1654.V1.1, evm.TU.AsparagusV1_02.915.V1.1, evm.TU.AsparagusV1_03.788.V1.1,
evm.TU.AsparagusV1_Unassigned.264.V1.1, evm.TU.AsparagusV1_05.3061.V1.1, evm.TU.AsparagusV1_03.2233.V1.1, evm.TU.AsparagusV1_08.2231.V1.1, evm.TU.AsparagusV1_01.2959.V1.1, evm.TU.AsparagusV1_08.1253.V1.1, evm.TU.AsparagusV1_04.201.V1.1, evm.TU.AsparagusV1_02.413.V1.1, evm.TU.AsparagusV1_06.1882.V1.1, evm.TU.AsparagusV1_02.1252.V1.1, evm.TU.AsparagusV1_01.656.V1.1, evm.TU.AsparagusV1_01.799.V1.1, evm.TU.AsparagusV1_01.2372.V1.1, evm.TU.AsparagusV1_03.742.V1.1, evm.TU.AsparagusV1_02.1686.V1.1, evm.TU.AsparagusV1_01.2245.V1.1, evm.TU.AsparagusV1_02.739.V1.1, evm.TU.AsparagusV1_08.1242.V1.1, evm.TU.AsparagusV1_03.1125.V1.1, evm.TU.AsparagusV1_02.1675.V1.1, evm.TU.AsparagusV1_03.2112.V1.1, evm.TU.AsparagusV1_05.1741.V1.1, evm.TU.AsparagusV1_03.2918.V1.1, evm.TU.AsparagusV1_05.372.V1.1, evm.TU.AsparagusV1_05.2241.V1.1,
evm.TU.AsparagusV1_06.1931.V1.1, evm.TU.AsparagusV1_Unassigned.362.V1.1, evm.TU.AsparagusV1_07.2985.V1.1, evm.TU.AsparagusV1_01.2387.V1.1, evm.TU.AsparagusV1_05.2176.V1.1, evm.TU.AsparagusV1_02.1256.V1.1, evm.TU.AsparagusV1_02.873.V1.1, evm.TU.AsparagusV1_Unassigned.193.V1.1, evm.TU.AsparagusV1_04.202.V1.1, evm.TU.AsparagusV1_08.214.V1.1, evm.TU.AsparagusV1_01.525.V1.1

Phytohormone action > auxin (70):
- evm.TU.AsparagusV1_01.106.V1.1
- evm.TU.AsparagusV1_01.1131.V1.1
- evm.TU.AsparagusV1_01.1154.V1.1
- evm.TU.AsparagusV1_01.131.V1.1
- evm.TU.AsparagusV1_01.1621.V1.1
- evm.TU.AsparagusV1_01.197.V1.1
- evm.TU.AsparagusV1_01.2153.V1.1
- evm.TU.AsparagusV1_01.284.V1.1
- evm.TU.AsparagusV1_01.2882.V1.1
- evm.TU.AsparagusV1_01.3374.V1.1
- evm.TU.AsparagusV1_01.459.V1.1
- evm.TU.AsparagusV1_01.690.V1.1
- evm.TU.AsparagusV1_01.717.V1.1
- evm.TU.AsparagusV1_02.1316.V1.1
- evm.TU.AsparagusV1_02.2265.V1.1
- evm.TU.AsparagusV1_03.2909.V1.1
- evm.TU.AsparagusV1_03.3005.V1.1
- evm.TU.AsparagusV1_03.3028.V1.1
- evm.TU.AsparagusV1_03.3122.V1.1
- evm.TU.AsparagusV1_03.582.V1.1
- evm.TU.AsparagusV1_03.845.V1.1
- evm.TU.AsparagusV1_03.96.V1.1
- evm.TU.AsparagusV1_04.1365.V1.1
- evm.TU.AsparagusV1_04.273.V1.1
- evm.TU.AsparagusV1_04.274.V1.1
- evm.TU.AsparagusV1_04.275.V1.1
- evm.TU.AsparagusV1_04.3486.V1.1
- evm.TU.AsparagusV1_04.423.V1.1
- evm.TU.AsparagusV1_04.424.V1.1
- evm.TU.AsparagusV1_05.132.V1.1
- evm.TU.AsparagusV1_05.1475.V1.1
- evm.TU.AsparagusV1_05.1898.V1.1
- evm.TU.AsparagusV1_05.2398.V1.1
- evm.TU.AsparagusV1_05.2502.V1.1
- evm.TU.AsparagusV1_05.2687.V1.1
- evm.TU.AsparagusV1_05.3276.V1.1
- evm.TU.AsparagusV1_05.3518.V1.1
- evm.TU.AsparagusV1_06.1943.V1.1
- evm.TU.AsparagusV1_06.569.V1.1
- evm.TU.AsparagusV1_06.685.V1.1
- evm.TU.AsparagusV1_07.1069.V1.1
- evm.TU.AsparagusV1_07.1830.V1.1
- evm.TU.AsparagusV1_07.1910.V1.1
- evm.TU.AsparagusV1_07.2403.V1.1
- evm.TU.AsparagusV1_07.2576.V1.1
- evm.TU.AsparagusV1_07.3197.V1.1
- evm.TU.AsparagusV1_07.3214.V1.1
- evm.TU.AsparagusV1_07.755.V1.1
- evm.TU.AsparagusV1_08.1148.V1.1
- evm.TU.AsparagusV1_08.115.V1.1
- evm.TU.AsparagusV1_08.1374.V1.1
- evm.TU.AsparagusV1_08.1571.V1.1
- evm.TU.AsparagusV1_08.2042.V1.1
- evm.TU.AsparagusV1_08.2896.V1.1
- evm.TU.AsparagusV1_08.642.V1.1
- evm.TU.AsparagusV1_08.665.V1.1
- evm.TU.AsparagusV1_08.9.V1.1
- evm.TU.AsparagusV1_09.1456.V1.1
- evm.TU.AsparagusV1_09.282.V1.1
- evm.TU.AsparagusV1_09.284.V1.1
- evm.TU.AsparagusV1_09.305.V1.1
- evm.TU.AsparagusV1_10.1858.V1.1
- evm.TU.AsparagusV1_10.434.V1.1
- evm.TU.AsparagusV1_10.513.V1.1
- evm.TU.AsparagusV1_10.515.V1.1
- evm.TU.AsparagusV1_Unassigned.1081.V1.1
- evm.TU.AsparagusV1_Unassigned.1174.V1.1
- evm.TU.AsparagusV1_Unassigned.257.V1.1
- evm.TU.AsparagusV1_Unassigned.804.V1.1
- evm.TU.AsparagusV1_Unassigned.851.V1.1

Phytohormone action > brassinosteroid (26):
- evm.TU.AsparagusV1_01.1560.V1.1
- evm.TU.AsparagusV1_01.1948.V1.1
- evm.TU.AsparagusV1_01.2180.V1.1
- evm.TU.AsparagusV1_01.2219.V1.1
- evm.TU.AsparagusV1_01.2327.V1.1
- evm.TU.AsparagusV1_01.886.V1.1
- evm.TU.AsparagusV1_02.2029.V1.1
- evm.TU.AsparagusV1_03.1255.V1.1
- evm.TU.AsparagusV1_03.1728.V1.1
- evm.TU.AsparagusV1_03.2424.V1.1
- evm.TU.AsparagusV1_03.2646.V1.1
- evm.TU.AsparagusV1_03.2998.V1.1
- evm.TU.AsparagusV1_03.3076.V1.1
- evm.TU.AsparagusV1_04.2405.V1.1
- evm.TU.AsparagusV1_05.1187.V1.1
- evm.TU.AsparagusV1_05.1871.V1.1
- evm.TU.AsparagusV1_06.1282.V1.1
- evm.TU.AsparagusV1_06.1854.V1.1
- evm.TU.AsparagusV1_07.2249.V1.1
- evm.TU.AsparagusV1_07.3495.V1.1
- evm.TU.AsparagusV1_08.1196.V1.1
- evm.TU.AsparagusV1_08.2101.V1.1
- evm.TU.AsparagusV1_08.2239.V1.1
- evm.TU.AsparagusV1_08.2276.V1.1
- evm.TU.AsparagusV1_08.3602.V1.1
- evm.TU.AsparagusV1_08.577.V1.1

Phytohormone action > cytokinin (52):
evm.TU.AsparagusV1_01.2397.V1.1 evm.TU.AsparagusV1_01.2407.V1.1 evm.TU.AsparagusV1_01.279.V1.1 evm.TU.AsparagusV1_02.1848.V1.1 evm.TU.AsparagusV1_02.2021.V1.1 evm.TU.AsparagusV1_03.2107.V1.1 evm.TU.AsparagusV1_03.2587.V1.1 evm.TU.AsparagusV1_03.2739.V1.1 evm.TU.AsparagusV1_03.2975.V1.1 evm.TU.AsparagusV1_04.1475.V1.1 evm.TU.AsparagusV1_04.3123.V1.1 evm.TU.AsparagusV1_04.38.V1.1 evm.TU.AsparagusV1_04.540.V1.1 evm.TU.AsparagusV1_04.541.V1.1 evm.TU.AsparagusV1_04.581.V1.1 evm.TU.AsparagusV1_04.631.V1.1 evm.TU.AsparagusV1_04.783.V1.1 evm.TU.AsparagusV1_05.1047.V1.1 evm.TU.AsparagusV1_05.1056.V1.1 evm.TU.AsparagusV1_05.141.V1.1 evm.TU.AsparagusV1_05.2377.V1.1 evm.TU.AsparagusV1_05.2516.V1.1 evm.TU.AsparagusV1_05.2650.V1.1 evm.TU.AsparagusV1_05.3360.V1.1 evm.TU.AsparagusV1_05.553.V1.1
evm.TU.AsparagusV1_06.1401.V1.1 evm.TU.AsparagusV1_06.1590.V1.1 evm.TU.AsparagusV1_06.205.V1.1 evm.TU.AsparagusV1_06.425.V1.1 evm.TU.AsparagusV1_06.983.V1.1 evm.TU.AsparagusV1_07.1360.V1.1 evm.TU.AsparagusV1_07.1555.V1.1 evm.TU.AsparagusV1_07.1627.V1.1 evm.TU.AsparagusV1_07.2312.V1.1 evm.TU.AsparagusV1_07.2755.V1.1 evm.TU.AsparagusV1_07.560.V1.1 evm.TU.AsparagusV1_07.932.V1.1 evm.TU.AsparagusV1_08.1125.V1.1 evm.TU.AsparagusV1_08.2621.V1.1 evm.TU.AsparagusV1_08.2870.V1.1 evm.TU.AsparagusV1_08.585.V1.1 evm.TU.AsparagusV1_08.66.V1.1 evm.TU.AsparagusV1_08.770.V1.1 evm.TU.AsparagusV1_08.984.V1.1 evm.TU.AsparagusV1_09.357.V1.1 evm.TU.AsparagusV1_10.1722.V1.1 evm.TU.AsparagusV1_10.1755.V1.1 evm.TU.AsparagusV1_10.1763.V1.1 evm.TU.AsparagusV1_10.1764.V1.1 evm.TU.AsparagusV1_10.266.V1.1
evm.TU.AsparagusV1_10.833.V1.1 evm.TU.AsparagusV1_Unassigned.100.V1.1

Phytohormone action > ethylene (30):
- evm.TU.AsparagusV1_01.2066.V1.1
- evm.TU.AsparagusV1_01.2480.V1.1
- evm.TU.AsparagusV1_01.3339.V1.1
- evm.TU.AsparagusV1_02.1250.V1.1
- evm.TU.AsparagusV1_02.2153.V1.1
- evm.TU.AsparagusV1_02.656.V1.1
- evm.TU.AsparagusV1_03.177.V1.1
- evm.TU.AsparagusV1_03.178.V1.1
- evm.TU.AsparagusV1_03.180.V1.1
- evm.TU.AsparagusV1_03.2001.V1.1
- evm.TU.AsparagusV1_03.2449.V1.1
- evm.TU.AsparagusV1_03.546.V1.1
- evm.TU.AsparagusV1_04.1826.V1.1
- evm.TU.AsparagusV1_04.2433.V1.1
- evm.TU.AsparagusV1_05.3190.V1.1
- evm.TU.AsparagusV1_06.1136.V1.1
- evm.TU.AsparagusV1_07.1675.V1.1
- evm.TU.AsparagusV1_07.238.V1.1
- evm.TU.AsparagusV1_07.3409.V1.1
- evm.TU.AsparagusV1_08.1921.V1.1
- evm.TU.AsparagusV1_08.3208.V1.1
- evm.TU.AsparagusV1_08.3245.V1.1
- evm.TU.AsparagusV1_08.3275.V1.1
- evm.TU.AsparagusV1_08.375.V1.1
- evm.TU.AsparagusV1_08.39.V1.1
- evm.TU.AsparagusV1_08.505.V1.1
- evm.TU.AsparagusV1_08.93.V1.1
- evm.TU.AsparagusV1_09.226.V1.1
- evm.TU.AsparagusV1_10.1483.V1.1
- evm.TU.AsparagusV1_Unassigned.239.V1.1

Phytohormone action > gibberellin (22):
- evm.TU.AsparagusV1_08.3321.V1.1
- evm.TU.AsparagusV1_07.760.V1.1
- evm.TU.AsparagusV1_07.757.V1.1
- evm.TU.AsparagusV1_07.1810.V1.1
- evm.TU.AsparagusV1_04.2753.V1.1
- evm.TU.AsparagusV1_07.937.V1.1
- evm.TU.AsparagusV1_02.2224.V1.1
- evm.TU.AsparagusV1_01.1446.V1.1
- evm.TU.AsparagusV1_01.430.V1.1
- evm.TU.AsparagusV1_08.163.V1.1
- evm.TU.AsparagusV1_07.1208.V1.1
- evm.TU.AsparagusV1_03.1203.V1.1
- evm.TU.AsparagusV1_02.659.V1.1
- evm.TU.AsparagusV1_02.344.V1.1
- evm.TU.AsparagusV1_05.1832.V1.1
- evm.TU.AsparagusV1_08.467.V1.1
- evm.TU.AsparagusV1_03.2794.V1.1
- evm.TU.AsparagusV1_03.1195.V1.1
- evm.TU.AsparagusV1_07.709.V1.1
- evm.TU.AsparagusV1_04.2245.V1.1
- evm.TU.AsparagusV1_08.2291.V1.1
- evm.TU.AsparagusV1_02.1419.V1.1

Phytohormone action > jasmonic acid (16):
- evm.TU.AsparagusV1_01.1779.V1.1
- evm.TU.AsparagusV1_01.212.V1.1
- evm.TU.AsparagusV1_01.219.V1.1
- evm.TU.AsparagusV1_01.2650.V1.1
- evm.TU.AsparagusV1_01.334.V1.1
- evm.TU.AsparagusV1_01.400.V1.1
- evm.TU.AsparagusV1_02.22.V1.1
- evm.TU.AsparagusV1_03.832.V1.1
- evm.TU.AsparagusV1_05.1346.V1.1
- evm.TU.AsparagusV1_08.2744.V1.1
- evm.TU.AsparagusV1_08.336.V1.1
- evm.TU.AsparagusV1_08.3568.V1.1
- evm.TU.AsparagusV1_10.1527.V1.1
- evm.TU.AsparagusV1_10.1528.V1.1
- evm.TU.AsparagusV1_Unassigned.662.V1.1
- evm.TU.AsparagusV1_Unassigned.907.V1.1

Phytohormone action > salicylic acid (6):
evm.TU.AsparagusV1_Unassigned.946.V1.1, evm.TU.AsparagusV1_08.566.V1.1, evm.TU.AsparagusV1_08.190.V1.1, evm.TU.AsparagusV1_01.2375.V1.1, evm.TU.AsparagusV1_07.3159.V1.1, evm.TU.AsparagusV1_01.1158.V1.1

Phytohormone action > strigolactone (11):
- evm.TU.AsparagusV1_01.2162.V1.1
- evm.TU.AsparagusV1_01.2398.V1.1
- evm.TU.AsparagusV1_01.2399.V1.1
- evm.TU.AsparagusV1_01.640.V1.1
- evm.TU.AsparagusV1_02.773.V1.1
- evm.TU.AsparagusV1_03.3022.V1.1
- evm.TU.AsparagusV1_04.3301.V1.1
- evm.TU.AsparagusV1_04.726.V1.1
- evm.TU.AsparagusV1_05.2414.V1.1
- evm.TU.AsparagusV1_05.2977.V1.1
- evm.TU.AsparagusV1_06.1303.V1.1
